L-proline degradation into L-glutamate in Pseudidiomarina taiwanensis

Class: Amino-acid degradation. Proteins placed by automatic annotation (unreviewed entries).

Sub-pathway: L-glutamate from L-proline
Step 2 of 2: L-glutamate gamma-semialdehyde dehydrogenase (EC 1.2.1.88); proline dehydrogenase (EC 1.5.5.2). Genes: CWI83_00190 (A0A432ZM78)
  L-glutamate 5-semialdehyde + NAD(+) + H2O = L-glutamate + NADH + 2 H(+) [RHEA:30235]
  L-proline + a quinone = (S)-1-pyrroline-5-carboxylate + a quinol + H(+) [RHEA:23784]
